A KEGG organism pathway
Organism: Orcinus orca (killer whale) (Eukaryotes > Animals > Mammals > Artiodactyla) (part 1 of 2)
Projected from a reference pathway through KEGG orthologs, so not all of it need apply to this organism.

Interactions and regulation (reference wiring, genes placed by orthology):
* Protein binds UBA52 group (UBA52, RPS27A, UBB, UBC, 101271253 [RP-S27Ae], 101283555 [RP-S27Ae], 101288223 [RP-S27Ae], 105748220 [RP-S27Ae]).
* PRNP inhibits the complex of PSMA6 group (PSMA6, PSMA2, PSMA4, PSMA8, PSMA7, PSMA5, PSMA1, PSMA3, PSMB6, PSMB7, PSMB3, PSMB2, PSMB5, PSMB1, PSMB4) + PSMC2 group (PSMC2, PSMC1, PSMC4, PSMC6, PSMC3, PSMC5, PSMD2, PSMD1, PSMD3, PSMD9, PSMD12, PSMD11, PSMD6, PSMD7, PSMD13, PSMD4, PSMD14, PSMD8, SEM1, 101290377 [PSMC2], 117198154 [SHFM1]).
* SOD1 inhibits the complex of PSMA6 group + PSMC2 group.
* SNCA inhibits the complex of PSMA6 group + PSMC2 group.
* Amyloid beta protein 40/Amyloid beta protein 42 inhibits the complex of PSMA6 group + PSMC2 group.
* HTT inhibits the complex of PSMA6 group + PSMC2 group.
* TARDBP indirectly activates PSMA6 group.
* Amyloid beta protein 40/Amyloid beta protein 42 activates CHRM1/CHRM3/CHRM5 and GRIN1 group (GRIN1, GRIN2A, GRIN2B, GRIN2C, GRIN2D).
* Amyloid beta protein 40/Amyloid beta protein 42 indirectly activates GRM5.
* CHRM1/CHRM3/CHRM5 activates 101279781 [GNAQ].
* 101279781 [GNAQ] activates PLCB1 group (PLCB1, PLCB4, PLCB3, PLCB2, PLCG1).
* PLCB1 group activates Diacylglycerol and D-myo-Inositol 1,4,5-trisphosphate.
* Diacylglycerol activates PRKCA/PRKCB/PRKCG.
* PRKCA/PRKCB/PRKCG inhibits TRPC3.
* D-myo-Inositol 1,4,5-trisphosphate activates ITPR1/ITPR2/ITPR3.
* GRM5 activates 101279781 [GNAQ].
* Acetylcholine activates CHRM1/CHRM3/CHRM5.
* SPTBN2 inhibits GRM1 by phosphorylation.
* GRM1 activates 101279781 [GNAQ].
* UBE2L3/UBE2L6 binds UBA52 group.
* PRNP indirectly activates GRIN1 group.
* PSEN1/PSEN2 activates ITPR1/ITPR2/ITPR3 and RYR1/RYR2/RYR3.
* VAPB inhibits ATF6.
* ATF6 induces expression of DDIT3, HSPA5 and XBP1.
* UBA1/UBA7 binds UBA52 group.
* L-Glutamate activates GRM5, GRIN1 group and GRIA1 group (GRIA1, GRIA2, GRIA3, GRIA4).
* PDYN activates GRIN1 group.
* HTT has lost its interaction with DLG4.
* DLG4 activates GRIN1 group.
* HTT activates ITPR1/ITPR2/ITPR3.
* ATXN2L/ATXN2/ATXN3 activates ITPR1/ITPR2/ITPR3.
* Calcium cation activates CALM2 group (CALM2, CALML6, CALM3, CALM1, 101282017 [CALM], 101284096 [CALM], 105748632 [CALM], 125961823 [CALM], 125961824 [CALM], 125961825 [CALM], 125961826 [CALM], 125961827 [CALM], 125961828 [CALM]).
* CALM2 group activates PPP3CC group (PPP3CC, PPP3CA, PPP3CB, PPP3R1, PPP3R2).
* PPP3CC group activates BAD by dephosphorylation.
* BAD indirectly activates 101272869 [CYC] group (101272869 [CYC], 101275631 [CYC], 101283052 [CYC], 105747703 [CYC], 105747906 [CYC], 117203203 [CYC]).
* 101272869 [CYC] group activates CASP9.
* CASP9 activates CASP3.
* SOD1 inhibits HSPA5.
* HSPA5 inhibits ATF6, ERN1 and EIF2AK3.
* ERN1 activates XBP1 and TRAF2.
* TRAF2 activates MAP3K5 and 101272972 [CASP12].
* MAP3K5 activates MAP2K7.
* MAP2K7 activates MAPK10/MAPK8/MAPK9 by phosphorylation.
* XBP1 induces expression of DDIT3.
* EIF2AK3 activates EIF2S1.
* EIF2S1 activates ATF4.
* ATF4 induces expression of DDIT3.
* SNCA inhibits HSPA5.
* Amyloid beta protein 40/Amyloid beta protein 42 activates CACNA1B group (CACNA1B, CACNA1C, CACNA1D, CACNA1F, CACNA1S), CHRNA7 and FAS.
* FAS activates FADD.
* FADD activates CASP8.
* CASP8 activates BID.
* BID activates BAX and BAK1.
* PRNP inhibits CACNA1B group.
* HTT inhibits STX1A.
* STX1A inhibits CACNA1B group.
* PRNP inhibits HSPA5.
* HTT activates MAP3K10.
* MAP3K10 activates MAP2K7 by phosphorylation.
* Rotenone inhibits ND1 group (ND1, ND2, ND3, ND4, ND4L, ND5, ND6, NDUFV1, NDUFV2, NDUFV3, NDUFA2, NDUFA3, COXFA4L2, COXFA4, NDUFA5, NDUFA6, NDUFA7, NDUFA8, NDUFA9, NDUFA10, NDUFAB1, NDUFA11, NDUFA12, NDUFA13, NDUFB1, NDUFB2, NDUFB3, NDUFB4, NDUFB5, NDUFB6, NDUFB7, NDUFB8, NDUFB9, NDUFB10, NDUFB11, NDUFS1, NDUFS2, NDUFS3, NDUFS4, NDUFS5, NDUFS6, NDUFS7, NDUFS8, NDUFC1, NDUFC2, 117202624 [NDUFA1], 101279080 [NDUFA4], 117197517 [NDUFA4], 117199347 [NDUFA4], 117203566 [NDUFA4], 101279646 [NDUFA12], 101281008 [NDUFB1], 101278952 [NDUFB2], 101282167 [NDUFB2], 101289993 [NDUFB4], 101280311 [NDUFB11], 101271821 [NDUFC1], 101277306 [NDUFC2]).
* FASLG activates FAS.
* 1-Methyl-4-phenylpyridinium inhibits ND1 group.
* PINK1 inhibits ND1 group.
* SNCA inhibits ND1 group.
* TARDBP inhibits ND1 group.
* LRRK2 indirectly activates 101272869 [CYC] group.
* HTT has lost its interaction with the complex of HIP1 + IFT57 + CASP8.
* The complex of HIP1 + IFT57 + CASP8 activates CASP3.
* 101272972 [CASP12] activates CASP3.
* Maneb inhibits CYTB group (CYTB, 101274086 [UQCRFS1], 101282531 [CYC1], 101286248 [QCR1], 101269781 [QCR2], 101279534 [QCR6], 101271752 [QCR7], 101282996 [QCR7], 101289974 [QCR7], 101271385 [QCR8], 125960973 [QCR8], 101282440 [QCR9], 101276993 [QCR10], 101287995 [QCR10], 117202030 [QCR10]).
* SOD1 inhibits VDAC1 and TOMM40/TOMM40L.
* SOD1 indirectly activates Superoxide/Hydrogen peroxide.
* Amyloid beta protein 40/Amyloid beta protein 42 inhibits COX3 group (COX3, COX1, COX2, COX7A2L, 101278353 [COX4], 101287815 [COX4], 101289495 [COX5A], 101287413 [COX5B], 101289884 [COX5B], 101282104 [COX6A], 101288308 [COX6A], 101289435 [COX6A], 101274306 [COX6B], 101289868 [COX6B], 117202988 [COX6C], 117203493 [COX6C], 101287635 [COX7A], 101272241 [COX7B], 101275626 [COX7B], 101278311 [COX7B], 117197361 [COX7C], 117198668 [COX7C], 117201473 [COX7C], 117201652 [COX7C], 105748355 [COX8], 117198471 [COX8], 117200905 [COX8], 117203191 [COX8]).
* HTT inhibits SDHA group (SDHA, SDHB, SDHC, SDHD, 101275408 [SDHC], 101277363 [SDHD]) and CYTB group.
* BCL2 inhibits VDAC1.
* HTRA2 inhibits 101272869 [CYC] group.
* TRAP1 inhibits 101272869 [CYC] group.
* APAF1 activates CASP9.
* Amyloid beta protein 40/Amyloid beta protein 42 activates PPID/101275414 [PPID].
* Amyloid beta protein 40/Amyloid beta protein 42 inhibits HSD17B10.
* HSD17B10 activates VDAC1 group (VDAC1, SLC25A5, SLC25A31, SLC25A6, SLC25A4, PPIF, VDAC2, VDAC3).
* VDAC1 group indirectly activates 101272869 [CYC] group.
* PPID/101275414 [PPID] activates VDAC1 group.
* PARK7 has lost its interaction with BCL2L1.
* BCL2L1 has lost its interaction with BAX.
* BAX indirectly activates 101272869 [CYC] group.
* TNF activates TNFRSF1A/TNFRSF1B.
* TNFRSF1A/TNFRSF1B activates DAXX.
* DAXX activates MAP3K5.
* MAP3K5 activates MAP2K3 and MAP2K6 by phosphorylation.
* MAP2K3 activates MAPK13 group (MAPK13, MAPK14, 101287579 [P38], 101287833 [P38]) by phosphorylation.
* MAP2K6 activates MAPK13 group by phosphorylation.
* OPTN/101275093 [OPTN] has lost its interaction with MAP1LC3B/MAP1LC3C/MAP1LC3A.
* NEFL inhibits KIF5A group (KIF5A, KIF5C, KIF5B, KLC1, KLC2, KLC4, KLC3).
* The complex of TBK1 + TANK activates SMCR8 by phosphorylation.
* The complex of TBK1 + TANK has lost its interaction with SQSTM1.
* SQSTM1 has lost its interaction with MAP1LC3B/MAP1LC3C/MAP1LC3A.
* RAB1A has lost its interaction with C9orf72.
* C9orf72 has lost its interaction with the complex of ULK1/ULK2 + ATG13 + ATG101.
* The complex of ULK1/ULK2 + ATG13 + ATG101 activates the complex of BECN2/BECN1 + PIK3R4 by phosphorylation.
* AMBRA1 activates BECN2/BECN1 by phosphorylation.
* HTT inhibits BECN2/BECN1.
* ATXN3 has lost its interaction with BECN2/BECN1.
* ALS2 has lost its interaction with RAB5A/101275059 [RAB5A].
* ALS2 binds RAC1.
* PSEN1 activates GSK3B.
* GSK3B inhibits KIF5A group by phosphorylation.
* NEFM inhibits KIF5A group.
* NEFH inhibits KIF5A group.
* MTOR inhibits ULK1/ULK2.
* ATG101 activates RB1CC1 by phosphorylation.
* The complex of BECN2/BECN1 + PIK3R4 + NRBF2/101277227 [NRBF2] + PIK3C3 + ATG14 activates 1-Phosphatidyl-1D-myo-inositol 3-phosphate.
* 1-Phosphatidyl-1D-myo-inositol 3-phosphate activates WIPI2/WIPI1 and ZFYVE1/101278329 [ZFYVE1].
* ATG2B/ATG2A binds WIPI2/WIPI1.
* Calcium cation activates PPP3CC group and CAPN1/CAPN2.
* CAPN1/CAPN2 activates CDK5R1.
* PPP3CC group activates GSK3B.
* GSK3B activates MAPT by phosphorylation.
* MAPT inhibits TUBA8 group (TUBA8, TUBAL3, TUBA4A, TUBA1B, 101269236 [TUBA], 101283945 [TUBA], 101289167 [TUBA], 101289567 [TUBA], 101290059 [TUBA]) and TUBB3 group (TUBB3, TUBB, TUBB4B, TUBB6, TUBB4A, TUBB1, 101274301 [TUBB], 101289275 [TUBB]).
* CALM2 group activates CAMK2D group (CAMK2D, CAMK2A, CAMK2G, CAMK2B).
* CAMK2D group activates MAPT by phosphorylation.
* CDK5R1 activates MAPT by phosphorylation.
* PRNP activates GSK3B and CSNK2A1/CSNK2A2/CSNK2B.
* CSNK2A1/CSNK2A2/CSNK2B inhibits KIF5A group by phosphorylation.
* HTT activates MAPK10/MAPK8/MAPK9.
* MAPK10/MAPK8/MAPK9 inhibits KIF5A group by phosphorylation.
* FZD1 group (FZD1, FZD7, FZD2, FZD3, FZD4, FZD8, FZD5, FZD6, FZD9, FZD10) activates DVL3/DVL2/DVL1.
* DVL3/DVL2/DVL1 inhibits GSK3B.
* GSK3B inhibits CTNNB1 by phosphorylation.
* CDK5 activates MAPT by phosphorylation.
* SOD1 inhibits DNAH9 group (DNAH9, DNAH5, DNAH7, DNAH11, DNAH8, DNAH12, DNAH1, DNAH2, DNAH17, DNAH6, DNAH10, DNAH3, DNALI1, DNAI1, DNAI2, DNAL1, DNAL4).
* Amyloid beta protein 40/Amyloid beta protein 42 activates AGER.
* Amyloid beta protein 40/Amyloid beta protein 42 indirectly activates DKK4/DKK1/DKK2.
* DKK4/DKK1/DKK2 inhibits WNT1 group (WNT1, WNT2, WNT2B, WNT3, WNT3A, WNT4, WNT5A, WNT5B, WNT6, WNT7A, WNT7B, WNT8A, WNT8B, WNT9B, WNT9A, WNT10B, WNT10A, WNT11, WNT16).
* WNT1 group activates the complex of LRP5/LRP6 + FZD1 group.
* AGER activates HRAS group (HRAS, KRAS, NRAS, 101271947 [HRAS]) and NOX1/CYBB/NOX4.
* NOX1/CYBB/NOX4 activates Superoxide.
* Superoxide activates RELA/NFKB1.
* RELA/NFKB1 induces expression of NOS2, PTGS2, TNF, IL6, IL1A/IL1B and CSF1.
* HRAS group activates ARAF/BRAF/RAF1.
* ARAF/BRAF/RAF1 activates MAP2K1/MAP2K2 by phosphorylation.
* MAP2K1/MAP2K2 activates MAPK1/MAPK3 by phosphorylation.
* [Protein]-N(epsilon)-(carboxymethyl)lysine/[Protein]-N(epsilon)-(carboxyethyl)lysine/[Protein]-pyrraline activates AGER.

Genes:
* WNT2 (101279049): protein Wnt-2 [K00182]
* WNT2B (101289035): protein Wnt-2b isoform X2 [K00182]
* SDHA (101271279): succinate dehydrogenase [ubiquinone] flavoprotein subunit, mitochondrial isoform X1 [K00234; EC 1.3.5.1]
* SDHB (101278085): succinate dehydrogenase [ubiquinone] iron-sulfur subunit, mitochondrial [K00235; EC 1.3.5.1]
* 101275408: succinate dehydrogenase (ubiquinone) cytochrome b560 subunit [K00236]
* SDHC (101275820): succinate dehydrogenase cytochrome b560 subunit, mitochondrial [K00236]
* SDHD (101271681): succinate dehydrogenase [ubiquinone] cytochrome b small subunit, mitochondrial isoform X1 [K00237]
* 101277363: succinate dehydrogenase (ubiquinone) membrane anchor subunit [K00237]
* WNT3 (101279993): proto-oncogene Wnt-3 isoform X3 [K00312]
* WNT3A (101282623): protein Wnt-3a [K00312]
* WNT4 (101270876): protein Wnt-4 isoform X2 [K00408]
* 101274086: cytochrome b-c1 complex subunit Rieske, mitochondrial [K00411; EC 7.1.1.8]
* CYTB (72909427): cytochrome b [K00412]
* 101282531: cytochrome c1, heme protein, mitochondrial [K00413]
* 101286248: cytochrome b-c1 complex subunit 1, mitochondrial isoform X4 [K00414]
* 101269781: cytochrome b-c1 complex subunit 2, mitochondrial [K00415]
* 101279534: cytochrome b-c1 complex subunit 6, mitochondrial isoform X1 [K00416]
* 101271752: cytochrome b-c1 complex subunit 7-like [K00417]
* 101282996: cytochrome b-c1 complex subunit 7 [K00417]
* 101289974: cytochrome b-c1 complex subunit 7-like [K00417]
* 101271385: cytochrome b-c1 complex subunit 8 [K00418]
* 125960973: cytochrome b-c1 complex subunit 8-like [K00418]
* 101282440: cytochrome b-c1 complex subunit 9 [K00419]
* 101276993: cytochrome b-c1 complex subunit 10 [K00420]
* 101287995: cytochrome b-c1 complex subunit 10-like [K00420]
* 117202030: cytochrome b-c1 complex subunit 10-like [K00420]
* GPX1 (101273590): glutathione peroxidase 1 [K00432; EC 1.11.1.9]
* GPX2 (101277951): glutathione peroxidase 2 [K00432; EC 1.11.1.9]
* GPX7 (101280581): glutathione peroxidase 7 [K00432; EC 1.11.1.9]
* GPX8 (101284176): probable glutathione peroxidase 8 isoform X1 [K00432; EC 1.11.1.9]
* 101286782: glutathione peroxidase 6 [K00432; EC 1.11.1.9]
* GPX3 (101289592): glutathione peroxidase 3 [K00432; EC 1.11.1.9]
* WNT5A (101278965): protein Wnt-5a isoform X2 [K00444]
* WNT5B (101289426): protein Wnt-5b [K00444]
* WNT6 (101288015): protein Wnt-6 isoform X2 [K00445]
* WNT7A (101278865): protein Wnt-7a [K00572]
* WNT7B (101282844): protein Wnt-7b isoform X3 [K00572]
* WNT8A (101278440): protein Wnt-8a isoform X2 [K00714]
* WNT8B (101284317): protein Wnt-8b [K00714]
* PIK3C3 (101273072): phosphatidylinositol 3-kinase catalytic subunit type 3 isoform X2 [K00914; EC 2.7.1.137]
* WNT9B (101280238): protein Wnt-9b [K01064]
* WNT9A (101282876): protein Wnt-9a isoform X2 [K01064]
* PLCG1 (101281412): 1-phosphatidylinositol 4,5-bisphosphate phosphodiesterase gamma-1 isoform X1 [K01116; EC 3.1.4.11]
* WNT10B (101270797): protein Wnt-10b [K01357]
* WNT10A (101287762): protein Wnt-10a [K01357]
* CAPN1 (101287191): calpain-1 catalytic subunit isoform X2 [K01367; EC 3.4.22.52]
* WNT11 (101284277): protein Wnt-11 isoform X1 [K01384]
* WNT16 (101286771): protein Wnt-16 [K01558]
* APAF1 (101280303): apoptotic protease-activating factor 1 isoform X4 [K02084]
* APC (101275920): adenomatous polyposis coli protein isoform X1 [K02085]
* APC2 (101276919): adenomatous polyposis coli protein 2 isoform X4 [K02085]
* CDK5 (101281610): cyclin-dependent kinase 5 isoform X2 [K02090; EC 2.7.11.22]
* CTNNB1 (101289583): catenin beta-1 [K02105]
* ATP8 (72909421): ATP synthase F0 subunit 8 [K02125]
* ATP6 (72909397): ATP synthase F0 subunit 6 [K02126]
* ATP5PB (101286579): ATP synthase F(0) complex subunit B1, mitochondrial [K02127]
* 101287179: LOW QUALITY PROTEIN: ATP synthase F(0) complex subunit B1, mitochondrial-like [K02127]
* ATP5MC3 (101277818): ATP synthase F(0) complex subunit C3, mitochondrial [K02128]
* 101278673: F-type H+-transporting ATPase subunit c [K02128]
* ATP5MC2 (101281341): ATP synthase F(0) complex subunit C2, mitochondrial [K02128]
* ATP5MC1 (101286239): ATP synthase F(0) complex subunit C1, mitochondrial isoform X1 [K02128]
* ATP5PF (101270250): ATP synthase-coupling factor 6, mitochondrial [K02131]
* ATP5F1A (101273443): ATP synthase subunit alpha, mitochondrial [K02132]
* ATP5F1B (101279474): ATP synthase subunit beta, mitochondrial [K02133; EC 7.1.2.2]
* 101280534: LOW QUALITY PROTEIN: ATP synthase subunit beta, mitochondrial-like [K02133; EC 7.1.2.2]
* ATP5F1D (101290442): ATP synthase subunit delta, mitochondrial [K02134]
* ATP5F1E (117197667): ATP synthase subunit epsilon, mitochondrial [K02135]
* 117198797: ATP synthase subunit epsilon, mitochondrial-like [K02135]
* ATP5F1C (101278268): ATP synthase subunit gamma, mitochondrial isoform X1 [K02136]
* ATP5PO (101286843): ATP synthase subunit O, mitochondrial [K02137]
* ATP5PD (101288920): ATP synthase subunit d, mitochondrial isoform X2 [K02138]
* AXIN1 (101272348): axin 1 [K02157]
* BAD (101274967): bcl2-associated agonist of cell death [K02158]
* BAX (101285349): apoptosis regulator BAX isoform X1 [K02159]
* BCL2 (101276750): apoptosis regulator Bcl-2 [K02161]
* DKK4 (101269447): dickkopf 1/2/4 [K02165]
* DKK1 (101283729): dickkopf 1/2/4 [K02165]
* DKK2 (101290124): dickkopf 1/2/4 [K02165]
* CALM2 (101273078): calmodulin-2 [K02183]
* CALML6 (101278649): calmodulin-like protein 6 [K02183]
* CALM3 (101279979): calmodulin-3 [K02183]
* 101282017: calmodulin-alpha-like isoform X1 [K02183]
* 101284096: calmodulin-1-like [K02183]
* CALM1 (101285814): calmodulin-1 [K02183]
* 105748632: LOW QUALITY PROTEIN: myosin light chain 1, skeletal muscle isoform-like [K02183]
* 125961823: calmodulin-1-like [K02183]
* 125961824: calmodulin-1-like [K02183]
* 125961825: calmodulin-1-like [K02183]
* 125961826: calmodulin-1-like [K02183]
* 125961827: calmodulin-1-like [K02183]
* 125961828: calmodulin-1-like [K02183]
* CASP3 (101289847): caspase-3 isoform X2 [K02187; EC 3.4.22.56]
* FZD2 (101275160): frizzled-2 [K02235]
* COX1 (72909418): cytochrome c oxidase subunit I [K02256; EC 7.1.1.9]
* COX2 (72909420): cytochrome c oxidase subunit II [K02261]
* COX3 (72909398): cytochrome c oxidase subunit III [K02262]
* 101278353: cytochrome c oxidase subunit 4 isoform 1, mitochondrial [K02263]
* 101287815: cytochrome c oxidase subunit 4 isoform 2, mitochondrial [K02263]
* 101289495: cytochrome c oxidase subunit 5A, mitochondrial isoform X3 [K02264]
* 101287413: cytochrome c oxidase subunit 5B, mitochondrial [K02265]
* 101289884: LOW QUALITY PROTEIN: cytochrome c oxidase subunit 5B, mitochondrial-like [K02265]
* 101282104: cytochrome c oxidase subunit 6A1, mitochondrial [K02266]
* 101288308: cytochrome c oxidase subunit 6A2, mitochondrial [K02266]
* 101289435: cytochrome c oxidase subunit 6A1, mitochondrial-like [K02266]
* 101274306: LOW QUALITY PROTEIN: cytochrome c oxidase subunit 6B2 [K02267]
* 101289868: cytochrome c oxidase subunit 6B1 [K02267]
* 117202988: cytochrome c oxidase subunit 6C-like [K02268]
* 117203493: cytochrome c oxidase subunit 6C [K02268]
* 101287635: cytochrome c oxidase subunit 7A2, mitochondrial [K02270]
* COX7A2L (117199478): cytochrome c oxidase subunit 7A-related protein, mitochondrial isoform X1 [K02270]
* 101272241: cytochrome c oxidase subunit 7B, mitochondrial-like [K02271]
* 101275626: cytochrome c oxidase subunit 7B, mitochondrial [K02271]
* 101278311: cytochrome c oxidase subunit 7B2, mitochondrial [K02271]
* 117197361: cytochrome c oxidase subunit 7C, mitochondrial [K02272]
* 117198668: cytochrome c oxidase subunit 7C, mitochondrial-like [K02272]
* 117201473: cytochrome c oxidase subunit 7C, mitochondrial-like [K02272]
* 117201652: cytochrome c oxidase subunit 7C, mitochondrial-like [K02272]
* 105748355: cytochrome c oxidase subunit 8C, mitochondrial [K02273]
* 117198471: cytochrome c oxidase subunit 8A, mitochondrial [K02273]
* 117200905: cytochrome c oxidase subunit 8A, mitochondrial-like [K02273]
* 117203191: cytochrome c oxidase subunit 8A, mitochondrial [K02273]
* DAXX (101283649): death domain-associated protein 6 isoform X1 [K02308]
* FZD3 (101285690): frizzled-3 isoform X2 [K02329]
* DVL3 (101270557): LOW QUALITY PROTEIN: segment polarity protein dishevelled homolog DVL-3 [K02353]
* DVL2 (101274659): segment polarity protein dishevelled homolog DVL-2 isoform X7 [K02353]
* DVL1 (101278332): segment polarity protein dishevelled homolog DVL-1 isoform X2 [K02353]
* FZD4 (101278647): frizzled-4 [K02354]
* FADD (101272962): FAS-associated death domain protein isoform X1 [K02373]
* FZD8 (101277128): frizzled-8 [K02375]
* FZD5 (101285816): frizzled-5 [K02375]
* FZD6 (101270887): frizzled-6 [K02376]
* FZD1 (101276229): frizzled-1 [K02432]
* FZD7 (101277955): frizzled-7 [K02432]
* NFKB1 (101279857): nuclear factor NF-kappa-B p105 subunit isoform X1 [K02580]
* PRKCA (101276350): protein kinase C alpha type [K02677; EC 2.7.11.13]
* PSMA1 (101271046): proteasome subunit alpha type-1 [K02725; EC 3.4.25.1]
* PSMA2 (101272302): proteasome subunit alpha type-2 isoform X1 [K02726; EC 3.4.25.1]
* PSMA3 (101269411): proteasome subunit alpha type-3 [K02727; EC 3.4.25.1]
* PSMA4 (101276738): proteasome subunit alpha type-4 isoform X1 [K02728; EC 3.4.25.1]
* PSMA5 (101275300): proteasome subunit alpha type-5 isoform X1 [K02729; EC 3.4.25.1]
* PSMA6 (101289069): proteasome subunit alpha type-6 isoform X1 [K02730; EC 3.4.25.1]
* PSMA8 (101271434): proteasome subunit alpha-type 8 [K02731; EC 3.4.25.1]
* PSMA7 (101289439): proteasome subunit alpha type-7 [K02731; EC 3.4.25.1]
* PSMB1 (101270235): proteasome subunit beta type-1 [K02732; EC 3.4.25.1]
* PSMB2 (101280817): proteasome subunit beta type-2 [K02734; EC 3.4.25.1]
* PSMB3 (101276891): proteasome subunit beta type-3 [K02735; EC 3.4.25.1]
* PSMB4 (101279448): proteasome subunit beta type-4 [K02736; EC 3.4.25.1]
* PSMB5 (101282028): proteasome subunit beta type-5 isoform X1 [K02737; EC 3.4.25.1]
* PSMB6 (101284646): proteasome subunit beta type-6 [K02738; EC 3.4.25.1]
* PSMB7 (101271178): proteasome subunit beta type-7 [K02739; EC 3.4.25.1]
* 101271947: GTPase HRas-like isoform X4 [K02833]
* HRAS (101286301): GTPase HRas isoform X2 [K02833]
* FZD9 (101283735): frizzled-9 [K02842]
* FZD10 (101284263): frizzled-10 [K02842]
* UBA52 (101276034): ubiquitin-60S ribosomal protein L40 [K02927]
* 101271253: ubiquitin-40S ribosomal protein S27a-like [K02977]
* RPS27A (101272829): ubiquitin-40S ribosomal protein S27a [K02977]
* 101283555: ubiquitin-40S ribosomal protein S27a-like [K02977]
* 101288223: ubiquitin-40S ribosomal protein S27a-like [K02977]
* 105748220: ubiquitin-40S ribosomal protein S27a-like [K02977]
* PSMD2 (101273655): 26S proteasome non-ATPase regulatory subunit 2 [K03028]
* PSMD4 (101277171): 26S proteasome non-ATPase regulatory subunit 4 isoform X2 [K03029]
* PSMD14 (101275060): 26S proteasome non-ATPase regulatory subunit 14 isoform X1 [K03030]
* PSMD8 (101276816): 26S proteasome non-ATPase regulatory subunit 8 [K03031]
* PSMD1 (101285485): 26S proteasome non-ATPase regulatory subunit 1 isoform X1 [K03032]
* PSMD3 (101286324): 26S proteasome non-ATPase regulatory subunit 3 isoform X2 [K03033]
* PSMD12 (101284178): 26S proteasome non-ATPase regulatory subunit 12 [K03035]
* PSMD11 (101288044): 26S proteasome non-ATPase regulatory subunit 11 [K03036]
* PSMD6 (101272672): 26S proteasome non-ATPase regulatory subunit 6 isoform X1 [K03037]
* PSMD7 (101271432): 26S proteasome non-ATPase regulatory subunit 7 [K03038]
* PSMD13 (101288168): 26S proteasome non-ATPase regulatory subunit 13 [K03039]
* PSMC2 (101287767): 26S proteasome regulatory subunit 7 [K03061]
* 101290377: 26S proteasome regulatory subunit 7-like [K03061]
* PSMC1 (101285119): 26S proteasome regulatory subunit 4 [K03062]
* PSMC4 (101273535): 26S proteasome regulatory subunit 6B isoform X2 [K03063]
* PSMC6 (101281278): 26S proteasome regulatory subunit 10B isoform X1 [K03064]
* PSMC3 (101274076): 26S proteasome regulatory subunit 6A isoform X1 [K03065]
* PSMC5 (101290309): 26S proteasome regulatory subunit 8 isoform X1 [K03066]
* LRP5 (101271043): low-density lipoprotein receptor-related protein 5 isoform X2 [K03068]
* LRP6 (101289190): low-density lipoprotein receptor-related protein 6 isoform X2 [K03068]
* FRAT1 (101290120): frequently rearranged in advanced T-cell lymphomas 1 [K03069]
* GSK3B (101283259): glycogen synthase kinase-3 beta isoform X1 [K03083; EC 2.7.11.26]
* FRAT2 (101282307): frequently rearranged in advanced T-cell lymphomas 2 [K03096]
* CSNK2A1 (101284251): LOW QUALITY PROTEIN: casein kinase II subunit alpha [K03097; EC 2.7.11.1]
* CSNK2A2 (101284883): casein kinase II subunit alpha' isoform X1 [K03097; EC 2.7.11.1]
* CSNK2B (101288046): casein kinase II subunit beta isoform X3 [K03115]
* TNF (101269870): tumor necrosis factor [K03156]
* TNFRSF1A (101282502): tumor necrosis factor receptor superfamily member 1A [K03158]
* TRAF2 (101281303): TNF receptor-associated factor 2 [K03173; EC 2.3.2.27]
* UBA1 (101275213): ubiquitin-like modifier-activating enzyme 1 [K03178; EC 6.2.1.45]
* WNT1 (101270541): proto-oncogene Wnt-1 [K03209]
* EIF2S1 (101281288): eukaryotic translation initiation factor 2 subunit 1 [K03237]
* CAT (101272225): catalase [K03781; EC 1.11.1.6]
* CAPN2 (101270285): calpain-2 catalytic subunit [K03853; EC 3.4.22.53]
* ND1 (72909410): NADH dehydrogenase subunit 1 [K03878; EC 7.1.1.2]
* ND2 (72909413): NADH dehydrogenase subunit 2 [K03879; EC 7.1.1.2]
* ND3 (72909422): NADH dehydrogenase subunit 3 [K03880; EC 7.1.1.2]
* ND4 (72909401): NADH dehydrogenase subunit 4 [K03881; EC 7.1.1.2]
* ND4L (72909423): NADH dehydrogenase subunit 4L [K03882; EC 7.1.1.2]
* ND5 (72909426): NADH dehydrogenase subunit 5 [K03883; EC 7.1.1.2]
* ND6 (72909403): NADH dehydrogenase subunit 6 [K03884; EC 7.1.1.2]
* NDUFS1 (101269912): NADH-ubiquinone oxidoreductase 75 kDa subunit, mitochondrial [K03934; EC 7.1.1.2]
* NDUFS2 (101277400): NADH dehydrogenase [ubiquinone] iron-sulfur protein 2, mitochondrial isoform X1 [K03935; EC 7.1.1.2]
* NDUFS3 (101275970): NADH dehydrogenase [ubiquinone] iron-sulfur protein 3, mitochondrial [K03936; EC 7.1.1.2]
* NDUFS4 (101281506): NADH dehydrogenase [ubiquinone] iron-sulfur protein 4, mitochondrial isoform X1 [K03937]
* NDUFS5 (101288800): NADH dehydrogenase [ubiquinone] iron-sulfur protein 5 [K03938]
* NDUFS6 (101277019): NADH dehydrogenase [ubiquinone] iron-sulfur protein 6, mitochondrial [K03939]
* NDUFS7 (101289305): NADH dehydrogenase [ubiquinone] iron-sulfur protein 7, mitochondrial isoform X7 [K03940; EC 7.1.1.2]
* NDUFS8 (101269404): NADH dehydrogenase [ubiquinone] iron-sulfur protein 8, mitochondrial isoform X1 [K03941; EC 7.1.1.2]
* NDUFV1 (101289424): NADH dehydrogenase [ubiquinone] flavoprotein 1, mitochondrial [K03942; EC 7.1.1.2]

This pathway is Pathways of neurodegeneration - multiple diseases - Orcinus orca (killer whale).
KEGG pathway oor05022
Class: Human Diseases > Neurodegenerative disease

Neurodegeneration is generally defined as progressive, irreversible loss of neurons, which may affect either the peripheral or central nervous system (CNS). Neurodegenerative diseases (NDs) include highly debilitating illnesses, such as Alzheimer (AD), Parkinson disease (PD), amyotrophic lateral sclerosis, Huntington disease, spinocerebellar ataxias, and prion diseases (PrD). The hallmark event, which is thought to be at the root of these diseases, is the progressive accumulation of misfolded protein aggregates. Major basic processes include abnormal protein dynamics due to deficiency of the ubiquitin-proteosome-autophagy system, oxidative stress and free radical formation, endoplasmic reticulum stress, mitochondrial dysfunction and (secondary) disruptions of axonal transport.
